Organism: Pantoea wallisii. Proteins placed by automatic annotation (unreviewed entries).

Sub-pathway: L-cysteine from L-serine
Step 1 of 2: serine O-acetyltransferase (EC 2.3.1.30). Genes: HA48_03490 (A0A1X1DD65)
  L-serine + acetyl-CoA = O-acetyl-L-serine + CoA [RHEA:24560]
Step 2 of 2: cysteine synthase (EC 2.5.1.47). Genes: HA48_04620 (A0A1X1DCD2), HA48_04590 (A0A1X1DCE3)
  O-acetyl-L-serine + hydrogen sulfide = L-cysteine + acetate [RHEA:14829]

Pathway: L-cysteine biosynthesis (amino-acid biosynthesis) in Pantoea wallisii.
